Pathway: Phenazine biosynthesis - Alloyangia pacifica
KEGG pathway ypac00405
Organism: Alloyangia pacifica (Prokaryotes > Bacteria > Alphaproteobacteria > Alloyangia)
Derived from the reference map by orthology, which does not show that the pathway is active here.
Only part of this genome's gene assignments is listed here.
Class: Metabolism > Biosynthesis of other secondary metabolites

Reactions:
* Chorismate => Anthranilate. Chorismate + L-Glutamine <=> Anthranilate + Pyruvate + L-Glutamate (R00986, EC 4.1.3.27). Catalysed by anthranilate synthase component I: CEW88_07620.
